Pathway: Vitamin B6 metabolism - Aegicerorhabdus qinzhovensis
KEGG pathway aqn00750
Organism: Aegicerorhabdus qinzhovensis (Prokaryotes > Bacteria > other Gammaproteobacteria > Aegicerorhabdus)
Derived from the reference map by orthology, which does not show that the pathway is active here.
Only part of this genome's gene assignments is listed here.
Class: Metabolism > Metabolism of cofactors and vitamins

[Reactions]
* O-Phospho-4-hydroxy-L-threonine => 2-Amino-3-oxo-4-phosphonooxybutyrate. O-Phospho-4-hydroxy-L-threonine + NAD+ <=> 2-Amino-3-oxo-4-phosphonooxybutyrate + NADH + H+ (R05681, EC 1.1.1.262). Catalysed by 4-hydroxythreonine-4-phosphate dehydrogenase: pdxA (WDB71_01950).
* 2-Amino-3-oxo-4-phosphonooxybutyrate => 3-Amino-2-oxopropyl phosphate. 2-Amino-3-oxo-4-phosphonooxybutyrate <=> 3-Amino-2-oxopropyl phosphate + CO2 (R07406, EC 1.1.1.262). Catalysed by 4-hydroxythreonine-4-phosphate dehydrogenase: pdxA.
